Chorismate biosynthesis in Zafaria cholistanensis

Class: Metabolic intermediate biosynthesis. Proteins placed by automatic annotation (unreviewed entries).

Sub-pathway: chorismate from D-erythrose 4-phosphate and phosphoenolpyruvate
Step 1 of 7: 3-deoxy-7-phosphoheptulonate synthase (EC 2.5.1.54). Genes: NCCP1664_09590 (A0A5A7NQR0), NCCP1664_25000 (A0A5A7NT19)
  D-erythrose 4-phosphate + phosphoenolpyruvate + H2O = 7-phospho-2-dehydro-3-deoxy-D-arabino-heptonate + phosphate [RHEA:14717]
Step 2 of 7: 3-dehydroquinate synthase (EC 4.2.3.4). Genes: aroB (NCCP1664_06750, A0A5A7NQT0)
  7-phospho-2-dehydro-3-deoxy-D-arabino-heptonate = 3-dehydroquinate + phosphate [RHEA:21968]
Step 3 of 7: 3-dehydroquinate dehydratase (EC 4.2.1.10). Genes: aroQ2 (NCCP1664_09320, A0A5A7NNI0)
  3-dehydroquinate = 3-dehydroshikimate + H2O [RHEA:21096]
Step 4 of 7: shikimate dehydrogenase (NADP(+)) (EC 1.1.1.25). Genes: aroE_2 (NCCP1664_12170, A0A5A7NPJ5)
  shikimate + NADP(+) = 3-dehydroshikimate + NADPH + H(+) [RHEA:17737]
Step 5 of 7: shikimate kinase (EC 2.7.1.71). Genes: aroK (NCCP1664_06760, A0A5A7NNI8)
  shikimate + ATP = 3-phosphoshikimate + ADP + H(+) [RHEA:13121]
Step 6 of 7: 3-phosphoshikimate 1-carboxyvinyltransferase (EC 2.5.1.19). Genes: aroA1 (NCCP1664_25410, A0A5A7NTV8)
  3-phosphoshikimate + phosphoenolpyruvate = 5-O-(1-carboxyvinyl)-3-phosphoshikimate + phosphate [RHEA:21256]
Step 7 of 7: chorismate synthase (EC 4.2.3.5). Genes: aroC (NCCP1664_06770, A0A5A7NN15)
  5-O-(1-carboxyvinyl)-3-phosphoshikimate = chorismate + phosphate [RHEA:21020]
